Organism: Marchantia polymorpha
Source: MapMan bin assignment (MapMan store resource 538)

Genes assigned to this bin (1):
- mapoly0008s0107

MapMan bin: RNA processing > pre-RNA splicing > U2-type-intron-specific major spliceosome > U5 small nuclear ribonucleoprotein particle (snRNP) > protein factor (SNU114/U5-116kDa)
Identifier: 16.1.1.4.2
Parent bin: RNA processing > pre-RNA splicing > U2-type-intron-specific major spliceosome > U5 small nuclear ribonucleoprotein particle (snRNP)
